DTTP biosynthesis in Pedobacter changchengzhani

Class: Pyrimidine metabolism. Proteins placed by automatic annotation (unreviewed entries).

Member: thymidylate synthase (EC 2.1.1.45). Genes: thyA (EZJ43_16060, A0A4R5MHD7)
  dUMP + (6R)-5,10-methylene-5,6,7,8-tetrahydrofolate = 7,8-dihydrofolate + dTMP [RHEA:12104]
